Organism: Bos taurus

Inferred computationally, by protein orthology, from the curated human pathway; names of forms and residue numbers follow that pathway's proteins.

Steps in order:

(1) XPC binds RAD23 and CETN2
Inputs: CETN2 + A0A3Q1LPC8 + RAD23
Outputs: XPC:RAD23:CETN2
Location: nucleoplasm
Where:
  RAD23 = any of RAD23B, RAD23A
  XPC:RAD23:CETN2 = complex of CETN2, A0A3Q1LPC8, RAD23
Evidence (PubMed): 15964821, 8168482, 12815074, 11279143
Next: step 2

(2) XPC:RAD23:CETN2 and UV-DDB bind distorted dsDNA site
Inputs: Distorted dsDNA + UV-DDB:COP9 Signalosome + XPC:RAD23:CETN2
Outputs: XPC:RAD23:CETN2:Distorted dsDNA:UV-DDB + COP9 signalosome
Location: nucleoplasm
Activators (+): INO80 complex
Where:
  UV-DDB:COP9 Signalosome = complex of UV-DDB, COP9 signalosome
  UV-DDB = complex of DDB1:DDB2, CUL4, A0A3Q1LNF8
  DDB1:DDB2 = complex of DDB1, DDB2
  CUL4 = any of CUL4A, CUL4B
  COP9 signalosome = complex of COPS4, COPS5(2-334), COPS8, COPS7, COPS2, COPS3, COPS6, GPS1
  COPS7 = any of COPS7A, COPS7B
  XPC:RAD23:CETN2:Distorted dsDNA:UV-DDB = complex of UV-DDB, Distorted dsDNA, XPC:RAD23:CETN2
  INO80 complex = complex of INO80C, ACTL6A, ACTG1, INO80, INO80D, INO80E, ACTR5, NFRKB, TFPT, INO80B, MCRS1, RUVBL1, YY1, ACTR8
Evidence (PubMed): 15811629, 19109893, 21388382, 20855601, 19609301, 10391953, 12944386, 14742321, 21135142, 12732143, 15882621, 17882165, 16223728
Next: step 3

(3) UV-DDB ubiquitinates XPC
Inputs: XPC:RAD23:CETN2:Distorted dsDNA:UV-DDB + Ubiquitin
Outputs: Ub:XPC:RAD23:CETN2:Distorted dsDNA:UV-DDB
Location: nucleoplasm
Catalyst: XPC:RAD23:CETN2:Distorted dsDNA:UV-DDB, ubiquitin protein ligase activity (active unit: UV-DDB) (EC 2.3.2.-)
Where:
  Ubiquitin = any of UBB(1-76), UBA52(1-76), RPS27A(1-76), UBC(1-76)
  Ub:XPC:RAD23:CETN2:Distorted dsDNA:UV-DDB = complex of Ub:XPC:RAD23:CETN2, UV-DDB, Distorted dsDNA
  Ub:XPC:RAD23:CETN2 = complex of CETN2, Ub:XPC, RAD23
  Ub:XPC = complex of Ubiquitin, A0A3Q1LPC8 {ubiquitinylated lysine}
Evidence (PubMed): 22118460, 16678110, 15882621, 16473935
Next: step 4

(4) PARP1 or PARP2 binds DDB2 at GG-NER site
Inputs: Ub:XPC:RAD23:CETN2:Distorted dsDNA:UV-DDB + PARP1,PARP2 dimers
Outputs: Ub:XPC:RAD23:CETN2:Distorted dsDNA:UV-DDB:PARP1,PARP2
Location: nucleoplasm
Where:
  PARP1,PARP2 dimers = complex of 2 PARP1,PARP2
  PARP1,PARP2 = any of PARP1, PARP2
  Ub:XPC:RAD23:CETN2:Distorted dsDNA:UV-DDB:PARP1,PARP2 = complex of Ub:XPC:RAD23:CETN2:Distorted dsDNA:UV-DDB, PARP1,PARP2 dimers
Evidence (PubMed): 23045548, 23319653
Next: step 5

(5) PARP1 or PARP2 PARylates DDB2 and autoPARylates
Inputs: NAD + Ub:XPC:RAD23:CETN2:Distorted dsDNA:UV-DDB:PARP1,PARP2
Outputs: Ub:XPC:RAD23:CETN2:Distorted dsDNA:PAR-UV-DDB:PAR-PARP1,PAR-PARP2 + NAM
Location: nucleoplasm
Where:
  Ub:XPC:RAD23:CETN2:Distorted dsDNA:PAR-UV-DDB:PAR-PARP1,PAR-PARP2 = complex of PAR-PARP1,PAR-PARP2 dimers, Ub:XPC:RAD23:CETN2:Distorted dsDNA:PAR-UV-DDB
  PAR-PARP1,PAR-PARP2 dimers = complex of 2 PAR-PARP1,PAR-PARP2
  PAR-PARP1,PAR-PARP2 = any of PAR-PARP1, PAR-PARP2
  PAR-PARP1: with L-glutamyl-5-poly(ADP-ribose)
  PAR-PARP2: with L-glutamyl-5-poly(ADP-ribose)
  Ub:XPC:RAD23:CETN2:Distorted dsDNA:PAR-UV-DDB = complex of Ub:XPC:RAD23:CETN2, PAR-UV-DDB, Distorted dsDNA
  PAR-UV-DDB = complex of CUL4, A0A3Q1LNF8, DDB1:PAR-DDB2
  DDB1:PAR-DDB2 = complex of PAR-DDB2, DDB1
  PAR-DDB2: with L-glutamyl-5-poly(ADP-ribose)
  NAM = nicotinamide
Evidence (PubMed): 23045548, 23319653
Leads on, in another pathway, to: TFIIH binds GG-NER site to form a verification complex

Members (38): A0A3Q1LNF8, A0A3Q1LPC8, ACTG1, ACTL6A, ACTR5, ACTR8, CETN2, COPS2, COPS3, COPS4, COPS5, COPS6, COPS7A, COPS7B, COPS8, CUL4A, CUL4B, DDB1, DDB2, GPS1, INO80, INO80B, INO80C, INO80D, INO80E, MCRS1, NFRKB, PARP1, PARP2, RAD23A, RAD23B, RPS27A, RUVBL1, TFPT, UBA52, UBB, UBC, YY1

Name of the pathway: DNA Damage Recognition in GG-NER
Reactome R-BTA-5696394; GO: nucleotide-excision repair, DNA damage recognition (GO:0000715)

Part of: Global Genome Nucleotide Excision Repair (GG-NER)

Evidence (PubMed): 19609301, 12944386, 14742321, 15811629, 21388382